# Vancomycin resistance - Citrifermentans bemidjiense
KEGG pathway gbm01502
Organism: Citrifermentans bemidjiense (Prokaryotes > Bacteria > Thermodesulfobacteriota > Citrifermentans)
Derived from the reference map by orthology, which does not show that the pathway is active here.
Class: Human Diseases > Drug resistance: antimicrobial

## Genes
  ddl (Gbem_0494): D-alanine--D-alanine ligase [K01921; EC 6.3.2.4]
  alr (Gbem_3461): alanine racemase [K01775; EC 5.1.1.1]
  murF (Gbem_0487): UDP-N-acetylmuramylalanyl-D-glutamyl-2,6-diaminopimelate--D-alanyl-D-alanine ligase [K01929; EC 6.3.2.10]
  mraY (Gbem_0488): UDP-N-acetylmuramyl-(pentapeptide)--undecaprenyl-phosphate N-acetylmuramyl-(pentapeptide)-phosphotransferase [K01000; EC 2.7.8.13]
  murG (Gbem_0491): UDP-N-acetylglucosamine--N-acetylmuramyl-(pentapeptide)-pyrophosphoryl-undecaprenol N-acetylglucosamine transferase [K02563; EC 2.4.1.227]
